Organism: Larkinella rosea. Proteins placed by automatic annotation (unreviewed entries).

Sub-pathway: malonyl-CoA from acetyl-CoA
Step 1 of 1: biotin carboxylase (EC 6.3.4.14). Genes: accC (EHT25_27860, A0A3P1BCI1)
  N(6)-biotinyl-L-lysyl-[protein] + hydrogencarbonate + ATP = N(6)-carboxybiotinyl-L-lysyl-[protein] + ADP + phosphate + H(+) [RHEA:13501]
Step 1 of 1: acetyl-CoA carboxytransferase (EC 2.1.3.15). Genes: accD (EHT25_27795, A0A3P1BCG4), accA (EHT25_06085, A0A3P1C3E6)
  N(6)-carboxybiotinyl-L-lysyl-[protein] + acetyl-CoA = N(6)-biotinyl-L-lysyl-[protein] + malonyl-CoA [RHEA:54728]

Not placed at a step:
Other members. Genes: accC (EHT25_22560, A0A3P1BIV5)

Pathway: malonyl-CoA biosynthesis (lipid metabolism) in Larkinella rosea.
